Organism: Kosakonia cowanii JCM 10956 = DSM 18146. Proteins placed by automatic annotation (unreviewed entries).

Sub-pathway: L-seryl-tRNA(Sec) from L-serine and tRNA(Sec)
Step 1 of 1: serine--tRNA ligase (EC 6.1.1.11). Genes: serS (BWI95_13375, A0A807LF49)
  tRNA(Ser) + L-serine + ATP = L-seryl-tRNA(Ser) + AMP + diphosphate + H(+) [RHEA:12292]
  tRNA(Sec) + L-serine + ATP = L-seryl-tRNA(Sec) + AMP + diphosphate + H(+) [RHEA:42580]

Sub-pathway: selenocysteinyl-tRNA(Sec) from L-seryl-tRNA(Sec) (bacterial route)
Step 1 of 1: L-seryl-tRNA(Sec) selenium transferase (EC 2.9.1.1). Genes: selA (BWI95_08580, A0A807LCQ1)
  L-seryl-tRNA(Sec) + selenophosphate + H(+) = L-selenocysteinyl-tRNA(Sec) + phosphate [RHEA:22728]

Pathway: selenocysteinyl-tRNA(Sec) biosynthesis (aminoacyl-trna biosynthesis) in Kosakonia cowanii JCM 10956 = DSM 18146.
